Motor proteins - Acinonyx jubatus (cheetah)
KEGG pathway aju04814
Organism: Acinonyx jubatus (cheetah) (Eukaryotes > Animals > Mammals > Carnivora)
Genes are placed on KEGG's reference pathway by orthology. The organism may not use every step.
Class: Cellular Processes > Cell motility

## Genes
DCTN1 (106988582): dynactin subunit 1 isoform X3 [K04648]
ACTB (106984514): actin, cytoplasmic 1 [K05692]
ACTG1 (106987399): actin, cytoplasmic 2 [K05692]
MYL1 (106984778): myosin light chain 1 [K05738]
TNNC1 (106987005): troponin C, slow skeletal and cardiac muscles [K05865]
TUBA8 (106968459): tubulin alpha-8 chain [K07374]
TUBA1B (106969282): tubulin alpha-1B chain [K07374]
106969284: tubulin alpha-1A chain [K07374]
106969285: tubulin alpha-1C chain isoform X1 [K07374]
TUBA4A (106970047): tubulin alpha-4A chain [K07374]
106972801: LOW QUALITY PROTEIN: tubulin alpha-8 chain [K07374]
106983635: tubulin alpha-3 chain [K07374]
TUBAL3 (106988132): tubulin alpha chain-like 3 isoform X2 [K07374]
128313779: tubulin alpha-3 chain [K07374]
TUBB (106966617): tubulin beta chain [K07375]
TUBB1 (106969918): tubulin beta-1 chain isoform X1 [K07375]
106973526: tubulin beta-3 chain [K07375]
TUBB4A (106975433): tubulin beta-4A chain [K07375]
TUBB2A (106976143): tubulin beta-2A chain isoform X1 [K07375]
106976166: tubulin beta-2B chain [K07375]
TUBB6 (106981467): tubulin beta-6 chain isoform X1 [K07375]
TUBB4B (106989054): tubulin beta-4B chain [K07375]
MYO3A (106987546): myosin-IIIa isoform X1 [K08834; EC 2.7.11.1]
MYO3B (106988603): myosin-IIIb isoform X10 [K08834; EC 2.7.11.1]
TPM3 (106987255): tropomyosin 3 [K09290]
MYL2 (106967527): myosin regulatory light chain 2 [K10351]
MYH11 (106970470): myosin-11 isoform X2 [K10352]
MYH10 (106972518): myosin-10 isoform X1 [K10352]
MYH9 (106981034): myosin-9 [K10352]
MYH14 (106983127): myosin-14 isoform X2 [K10352]
ACTA1 (106984378): actin, alpha skeletal muscle [K10354]
MYO1G (106968228): unconventional myosin-Ig isoform X1 [K10356]
MYO1F (106970772): unconventional myosin-If isoform X1 [K10356]
MYO1E (106973792): unconventional myosin-Ie [K10356]
MYO1A (106975849): unconventional myosin-Ia [K10356]
MYO1H (106979684): unconventional myosin-Ih isoform X4 [K10356]
MYO1B (106979731): unconventional myosin-Ib isoform X1 [K10356]
MYO1C (106983199): unconventional myosin-Ic isoform X1 [K10356]
MYO1D (106985260): unconventional myosin-Id isoform X3 [K10356]
MYO5C (106967265): unconventional myosin-Vc isoform X1 [K10357]
MYO5A (106967266): unconventional myosin-Va isoform X4 [K10357]
MYO5B (106974942): unconventional myosin-Vb [K10357]
MYO6 (106969792): unconventional myosin-VI isoform X1 [K10358]
MYO7A (106976450): unconventional myosin-VIIa isoform X1 [K10359]
MYO9B (106969171): unconventional myosin-IXb isoform X2 [K10360]
MYO9A (106974204): unconventional myosin-IXa isoform X1 [K10360]
MYO15A (106981390): unconventional myosin-XV [K10361]
106987745: unconventional myosin-XVB [K10361]
MYO18B (106982296): unconventional myosin-XVIIIb [K10362]
MYO18A (106983224): unconventional myosin-XVIIIa isoform X5 [K10362]
CAPZA1 (106969620): F-actin-capping protein subunit alpha-1 isoform X1 [K10364]
CAPZA2 (106970624): F-actin-capping protein subunit alpha-2 [K10364]
106971988: LOW QUALITY PROTEIN: F-actin-capping protein subunit alpha-1-like [K10364]
CAPZA3 (106977157): F-actin-capping protein subunit alpha-3 [K10364]
CAPZB (106983380): F-actin-capping protein subunit beta isoform X1 [K10365]
TNNI1 (106974298): troponin I, slow skeletal muscle [K10371]
TNNT1 (128313183): troponin T, slow skeletal muscle [K10372]
TPM1 (106986402): tropomyosin alpha-1 chain isoform X4 [K10373]
TPM2 (106981263): tropomyosin 2 [K10374]
TPM4 (106985923): tropomyosin 4 [K10375]
TUBG1 (106972569): tubulin gamma-1 chain [K10389]
106972571: tubulin gamma-2 chain [K10389]
TUBD1 (106972701): tubulin delta [K10390]
TUBE1 (106968912): tubulin epsilon [K10391]
KIF3A (106970710): kinesin family member 3A [K10394]
KIF4A (106982395): kinesin family member 4 [K10395]
KIF5C (106971520): kinesin heavy chain [K10396; EC 5.6.1.3]
KIF5A (106975864): kinesin heavy chain isoform X1 [K10396; EC 5.6.1.3]
KIF5B (106977160): kinesin-1 heavy chain isoform X1 [K10396; EC 5.6.1.3]
KIF11 (106965819): kinesin family member 11 [K10398]
KIF12 (106978531): kinesin family member 12 [K10399]
KIF15 (106969057): kinesin family member 15 [K10400]
KIF18A (106970279): kinesin family member 18A [K10401]
KIF20A (106968039): kinesin-like protein KIF20A isoform X1 [K10402]
KIF20B (106972136): kinesin-like protein KIF20B isoform X1 [K10402]
KIF22 (106968003): kinesin family member 22 [K10403]
KIF26B (106968631): kinesin-like protein KIF26B isoform X1 [K10404]
KIF26A (106985051): kinesin-like protein KIF26A isoform X6 [K10404]
KIFC1 (106976102): kinesin family member C1 (minus-end-directed kinesin ATPase) [K10405; EC 5.6.1.4]
KIFC3 (106977044): kinesin-like protein KIFC3 isoform X1 [K10406]
KLC3 (106973599): kinesin light chain 3 isoform X1 [K10407]
KLC4 (106974035): kinesin light chain 4 [K10407]
DNAH3 (106970519): dynein axonemal heavy chain 3 [K10408]
DNAH10 (106978356): dynein axonemal heavy chain 10 isoform X1 [K10408]
DNAI1 (106975826): dynein axonemal intermediate chain 1 [K10409]
DNALI1 (106973260): dynein axonemal light intermediate chain 1 [K10410]
DNAL1 (106974441): dynein axonemal light chain 1 [K10411]
DNAL4 (106981085): dynein axonemal light chain 4 [K10412]
DYNC1H1 (106975951): cytoplasmic dynein 1 heavy chain 1 [K10413]
DYNC2H1 (106976475): dynein cytoplasmic 2 heavy chain [K10414]
DYNC1I1 (106970007): cytoplasmic dynein 1 intermediate chain 1 isoform X1 [K10415]
DYNC1I2 (106987856): cytoplasmic dynein 1 intermediate chain 2 isoform X1 [K10415]
DYNC1LI1 (106966717): cytoplasmic dynein 1 light intermediate chain 1 [K10416]
DYNC1LI2 (106972257): cytoplasmic dynein 1 light intermediate chain 2 [K10416]
DYNC2LI1 (106976963): dynein cytoplasmic 2 light intermediate chain [K10417]
113600160: LOW QUALITY PROTEIN: dynein light chain 1, cytoplasmic-like [K10418]
DYNLRB1 (106974039): dynein light chain roadblock-type 1 isoform X2 [K10419]
DYNLRB2 (106984003): dynein light chain roadblock-type 2 [K10419]
DCTN2 (106975863): dynactin 2 [K10424]
DCTN3 (106975746): dynactin 3 [K10425]
DCTN4 (106985403): dynactin 4 [K10426]
DCTN5 (106970496): dynactin 5 [K10427]
DCTN6 (106966559): dynactin 6 [K10428]
DNAI2 (106984303): dynein axonemal intermediate chain 2 [K11143]
CENPE (106984702): centromeric protein E [K11498]
TNNC2 (106968970): troponin C, skeletal muscle [K12042]
TNNI2 (113595477): troponin I, fast skeletal muscle [K12043]
TNNI3 (106980877): troponin I, cardiac muscle [K12044]
TNNT2 (106974299): troponin T, cardiac muscle [K12045]
TNNT3 (106971165): troponin T, fast skeletal muscle [K12046]
ACTA2 (106980969): actin, aortic smooth muscle [K12313]
ACTC1 (106969798): actin, alpha cardiac muscle 1 [K12314]
ACTG2 (106967736): actin, gamma-enteric smooth muscle [K12315]
MYO10 (106971957): myosin X [K12559]
MYL3 (106969037): myosin light chain 3 [K12749]
MYL4 (106988849): myosin light chain 4 isoform X2 [K12750]
MYL6B (106986905): myosin light chain 6B [K12751]
MYL6 (106986907): myosin light polypeptide 6 isoform X2 [K12751]
MYL5 (106981837): myosin regulatory light chain 5 [K12753]
MYL7 (106968238): myosin regulatory light chain 7 [K12754]
MYL9 (106979297): myosin regulatory light polypeptide 9 [K12755]
MYL10 (106980727): myosin regulatory light chain 10 [K12756]
106971575: myosin regulatory light polypeptide 9 isoform X1 [K12757]
106971576: myosin regulatory light chain 12B [K12757]
MYL11 (106968964): myosin regulatory light chain 11 [K12758]
STARD9 (106968499): StAR-related lipid transfer protein 9 [K16491]
HOOK3 (106990021): protein Hook homolog 3 isoform X2 [K16536]
ACTR1A (106966895): alpha-centractin [K16575]
ACTR1B (106976680): beta-centractin [K16575]
ACTR10 (106974595): actin-related protein 10 [K16576]
KIF23 (106980597): kinesin-like protein KIF23 isoform X3 [K17387]
MYO16 (106984476): myosin XVI [K17481]
106979458: myosin heavy chain 6/7 [K17751]
106979468: myosin heavy chain 6/7 [K17751]
KIF13A (106974152): kinesin-like protein KIF13A isoform X1 [K17914]
KIF13B (106983016): kinesin-like protein KIF13B isoform X2 [K17914]
KIF14 (106974267): kinesin family member 14 [K17915]
KIF16B (106980681): kinesin family member 16B [K17916]
KIF25 (106978644): kinesin family member 25 [K18627]
KIF7 (106965925): kinesin family member 7 [K18806]
KIF3B (106974618): kinesin family member 3B [K20196]
KIF3C (106967826): kinesin family member 3C [K20197]
KIF17 (106988012): kinesin family member 17 [K20198]
MYO7B (106966415): unconventional myosin-VIIb [K21868]
KIF21B (106974265): kinesin-like protein KIF21B isoform X1 [K24185]
KIF21A (106986923): kinesin-like protein KIF21A isoform X1 [K24185]
KIF27 (106978576): kinesin family member 27 [K24186]
MYH15 (106972240): myosin-15 [K24220]
MYH8 (106980629): myosin-8 [K24220]
106989439: myosin-4 [K24220]
DNAI3 (106973338): dynein axonemal intermediate chain 3 [K24722]
DNAI4 (106984538): dynein axonemal intermediate chain 4 [K24723]
KIFAP3 (106966201): kinesin-associated protein 3 [K25388]
DYNLT2 (113598570): dynein light chain Tctex-type 2 [K25419]
DYNLT4 (106970177): dynein light chain Tctex-type 4 [K25420]
DYNLT5 (106984531): dynein light chain Tctex-type 5 [K25421]
MYO19 (106980421): myosin XIX [K25838]
KIF18B (106988157): kinesin family member 18B [K26156]
106984501: kinesin-like protein KIF19 [K26157]
